Organism: Mastigocoleus testarum BC008. Proteins placed by automatic annotation (unreviewed entries).

Sub-pathway: L-valine from pyruvate
Step 1 of 4: acetolactate synthase (EC 2.2.1.6). Genes: BC008_08145 (A0A0V7ZBW6), BC008_43790 (A0A0V7ZST8)
  2 pyruvate + H(+) = (2S)-2-acetolactate + CO2 [RHEA:25249]
Step 2 of 4: ketol-acid reductoisomerase (NADP(+)) (EC 1.1.1.86); ketol-acid reductoisomerase [NAD(P)(+)] (EC 1.1.1.383). Genes: ilvC (BC008_42755, A0A0V7ZQ23)
  (2R)-2,3-dihydroxy-3-methylbutanoate + NADP(+) = (2S)-2-acetolactate + NADPH + H(+) [RHEA:22068]
  (2R,3R)-2,3-dihydroxy-3-methylpentanoate + NADP(+) = (S)-2-ethyl-2-hydroxy-3-oxobutanoate + NADPH + H(+) [RHEA:13493]
Step 3 of 4: dihydroxy-acid dehydratase (EC 4.2.1.9). Genes: ilvD (BC008_22080, A0A0V7ZMR0)
  (2R,3R)-2,3-dihydroxy-3-methylpentanoate = (S)-3-methyl-2-oxopentanoate + H2O [RHEA:27694]
  (2R)-2,3-dihydroxy-3-methylbutanoate = 3-methyl-2-oxobutanoate + H2O [RHEA:24809]
Step 4 of 4: branched-chain-amino-acid transaminase (EC 2.6.1.42). Genes: ilvE (BC008_14300, A0A0V7ZGP9)
  L-valine + 2-oxoglutarate = 3-methyl-2-oxobutanoate + L-glutamate [RHEA:24813]
  L-isoleucine + 2-oxoglutarate = (S)-3-methyl-2-oxopentanoate + L-glutamate [RHEA:24801]
  L-leucine + 2-oxoglutarate = 4-methyl-2-oxopentanoate + L-glutamate [RHEA:18321]

Pathway: L-valine biosynthesis (amino-acid biosynthesis) in Mastigocoleus testarum BC008.
